# Lipid metabolism > fatty acid metabolism > plastidial fatty acid synthase (ptFAS) system > termination of fatty acid chains > palmitoyl-ACP thioesterase (FATB)

Organism: Marchantia polymorpha
Source: MapMan bin assignment (MapMan store resource 538)

Genes assigned to this bin (3):
- mapoly0023s0056
- mapoly0023s0057
- mapoly0168s0018

Identifier: 5.1.4.7.2
Parent bin: Lipid metabolism > fatty acid metabolism > plastidial fatty acid synthase (ptFAS) system > termination of fatty acid chains
